MapMan bin: Cell cycle organisation > organelle division > mitochondrion and peroxisome division > PEX11-repression factor (FHA3)
Species: Erigeron canadensis
Database: MapMan bin assignment (PLAZA 5.0)
Identifier: 13.6.2.6
Parent bin: Cell cycle organisation > organelle division > mitochondrion and peroxisome division

Genes assigned to this bin (3):
- ECA232G1138
- ECA234G1378
- ECA232G0897
